# Methane metabolism - Marinilactibacillus sp. 15R
KEGG pathway marr00680
Organism: Marinilactibacillus sp. 15R (Prokaryotes > Bacteria > Bacilli > Marinilactibacillus)
Derived from the reference map by orthology, which does not show that the pathway is active here.
Class: Metabolism > Energy metabolism

Reactions
- Glycine => L-Serine. 5,10-Methylenetetrahydrofolate + Glycine + H2O <=> Tetrahydrofolate + L-Serine (R00945, EC 2.1.2.1). Catalysed by glycine hydroxymethyltransferase: glyA (BKP56_05205).
- 2-Phospho-D-glycerate <=> Phosphoenolpyruvate. 2-Phospho-D-glycerate <=> Phosphoenolpyruvate + H2O (R00658, EC 4.2.1.11). Catalysed by enolase 1/2/3: BKP56_13390.
- Acetate <=> Acetyl phosphate. ATP + Acetate <=> ADP + Acetyl phosphate (R00315, EC 2.7.2.1). Catalysed by acetate kinase: BKP56_07955.
- Acetyl phosphate <=> Acetyl-CoA. Acetyl-CoA + Orthophosphate <=> CoA + Acetyl phosphate (R00230, EC 2.3.1.8). Catalysed by phosphate acetyltransferase: BKP56_00945.
- Glycerone phosphate <=> D-Fructose 1,6-bisphosphate. D-Fructose 1,6-bisphosphate <=> Glycerone phosphate + D-Glyceraldehyde 3-phosphate (R01068, EC 4.1.2.13). Catalysed by fructose-bisphosphate aldolase, class I: BKP56_04060, BKP56_12960.
- D-Fructose 1,6-bisphosphate => D-Fructose 6-phosphate. D-Fructose 1,6-bisphosphate + H2O <=> D-Fructose 6-phosphate + Orthophosphate (R00762, EC 3.1.3.11). Catalysed by fructose-1,6-bisphosphatase III: BKP56_00885.
- D-Fructose 6-phosphate => D-Fructose 1,6-bisphosphate. ATP + D-Fructose 6-phosphate <=> ADP + D-Fructose 1,6-bisphosphate (R00756, EC 2.7.1.11). Catalysed by 6-phosphofructokinase 1: BKP56_08475.
- 3-Phospho-D-glycerate => 3-Phosphonooxypyruvate. 3-Phospho-D-glycerate + NAD+ <=> 3-Phosphonooxypyruvate + NADH + H+ (R01513, EC 1.1.1.95). Catalysed by D-3-phosphoglycerate dehydrogenase / 2-oxoglutarate reductase: BKP56_02595.
- L-Serine => 5,10-Methylenetetrahydromethanopterin. L-Serine + 5,6,7,8-Tetrahydromethanopterin <=> 5,10-Methylenetetrahydromethanopterin + Glycine + H2O (R09099, EC 2.1.2.1). Catalysed by glycine hydroxymethyltransferase: glyA.
- 2-Phospho-D-glycerate <=> 3-Phospho-D-glycerate (R01518, EC 5.4.2.11, 5.4.2.12). Catalysed by 2,3-bisphosphoglycerate-dependent phosphoglycerate mutase: gpmA (BKP56_10950); 2,3-bisphosphoglycerate-independent phosphoglycerate mutase: BKP56_13395.
- S-(Hydroxymethyl)glutathione => S-Formylglutathione. S-(Hydroxymethyl)glutathione + NAD+ <=> S-Formylglutathione + NADH + H+ (R06983, EC 1.1.1.284). Catalysed by S-(hydroxymethyl)glutathione dehydrogenase / alcohol dehydrogenase: BKP56_09830.
